Gut microbiome atlas model msp_0694: Cyanoamino acid metabolism
Organism: unclassified Parabacteroides (metagenomic species pangenome msp_0694)
7 reactions.
The model file names no subsystems; reactions are grouped by the subsystem or pathway that their identifiers have in BiGG, VMH, KEGG or MetaCyc, so a group may be only a fragment of its pathway.

1. gamma-Amino-gamma-cyanobutanoate aminohydrolase, EC 3.5.5.1
   NH3 + L-Glutamate -> 2 H2O + H+ + 4-Amino-4-cyanobutanoic acid  (cytosol)

2. amygdalin beta-glucosidase, EC 3.2.1.117
   H2O + (R)-Amygdalin -> D-Glucose + (R)-Prunasin  (cytosol)

3. (R)-Prunasin beta-D-glucohydrolase, EC 3.2.1.118
   H2O + (R)-Prunasin -> D-Glucose + Mandelonitrile  (cytosol)

4. alpha-Aminopropiononitrile aminohydrolase, EC 3.5.5.1
   NH3 + Alanine -> 2 H2O + H+ + alpha-Aminopropiononitrile  (cytosol)

5. (5-Glutamyl)-peptide:amino-acid 5-glutamyltransferase, EC 2.3.2.2
   L-Glutamate + L-3-Cyanoalanine <-> H2O + gamma-Glutamyl-beta-cyanoalanine  (cytosol)

6. nitrilase, EC 3.5.5.1
   NH3 + L-Alanine -> 2 H2O + H+ + alpha-Aminopropiononitrile  (cytosol)

7. gamma-Glutamyl-beta-aminopropiononitrile amidohydrolase, EC 2.3.2.2
   L-Glutamate + 3-Aminopropiononitrile <-> H2O + gamma-Glutamyl-3-aminopropiononitrile  (cytosol)